One subsystem of EMBL GEMs Aureimonas frigidaquae JCM 14755, a genome-scale metabolic model of Aureimonas frigidaquae JCM 14755: 19 reactions and 22 genes.
The model file names no subsystems; reactions are grouped by the subsystem or pathway that their identifiers have in BiGG, VMH, KEGG or MetaCyc, so a group may be only a fragment of its pathway.

reaction | equation | compartment | EC | gene rule | PMID
3-hydroxyisobutyryl-CoA hydrolase | H2O + (S)-3-Hydroxyisobutyryl-CoA => CoA + H+ + 3-Hydroxy-2-methylpropanoate | cytosol | 3.1.2.4 | WP_062225901.1 | -
3-hydroxyisobutyrate dehydrogenase | NAD+ + 3-Hydroxy-2-methylpropanoate => H+ + NADH + (S)-Methylmalonate semialdehyde | cytosol | 1.1.1.35 | WP_062227341.1 or WP_062227948.1 | -
Acetolactate synthase | H+ + 2 Pyruvate => (S)-2-Acetolactate + CO2 | cytosol | 2.2.1.6 | WP_062228058.1 or WP_062229510.1 or (WP_062228813.1 and WP_062228917.1) | -
Ketol-acid reductoisomerase (2,3-dihydroxy-3-methylbutanoate) | (R)-2,3-Dihydroxy-3-methylbutanoate + NADP+ <=> (S)-2-Acetolactate + H+ + NADPH | cytosol | 1.1.1.86 | WP_062228817.1 | -
Acyl CoA dehydrogenase  isobutyryl CoA | O2 + 2 Isobutyryl-CoA => 2 H2O + 2 2-Methylprop-2-enoyl-CoA | cytosol | 1.3.99.2 | WP_062228767.1 | -
Dihydroxy-acid dehydratase (2,3-dihydroxy-3-methylbutanoate) | (R)-2,3-Dihydroxy-3-methylbutanoate => 3-Methyl-2-oxobutanoate + H2O | cytosol | 4.2.1.9 | WP_062226354.1 or WP_062226725.1 or WP_062228630.1 | -
2-isopropylmalate synthase | 3-Methyl-2-oxobutanoate + Acetyl-CoA + H2O => 3-Carboxy-3-hydroxy-4-methylpentanoate + CoA + H+ | cytosol | 2.3.3.13 | WP_062228685.1 | -
2-isopropylmalate hydratase | 2-Isopropylmaleate + H2O <=> 3-Carboxy-3-hydroxy-4-methylpentanoate | cytosol | 4.2.1.33 | WP_062226924.1 or (WP_062226637.1 and WP_062226924.1) | -
Valine transaminase | 2-Oxoglutarate + L-Valine <=> 3-Methyl-2-oxobutanoate + L-Glutamate | cytosol | 2.6.1.6 | WP_062226095.1 or WP_062229362.1 | -
Isoleucine transaminase | 2-Oxoglutarate + L-Isoleucine <=> (S)-3-Methyl-2-oxopentanoate + L-Glutamate | cytosol | 2.6.1.42 | WP_062226095.1 or WP_062229362.1 | -
Leucine transaminase | 2-Oxoglutarate + L-Leucine <=> 4-Methyl-2-oxopentanoate + L-Glutamate | cytosol | 2.6.1.67 | WP_062226095.1 | -
Leucine transaminase (irreversible) | 4-Methyl-2-oxopentanoate + L-Glutamate => 2-Oxoglutarate + L-Leucine | cytosol | 2.6.1.67 | WP_062229362.1 | -
3-isopropylmalate dehydrogenase | 3-Carboxy-2-hydroxy-4-methylpentanoate + NAD+ => 3-Carboxy-4-methyl-2-oxopentanoate + H+ + NADH | cytosol | 1.1.1.85 | WP_062226636.1 | -
2-Oxo-4-methyl-3-carboxypentanoate decarboxylation | 3-Carboxy-4-methyl-2-oxopentanoate + H+ => 4-Methyl-2-oxopentanoate + CO2 | cytosol | 1.1.1.85 | none (spontaneous) | -
3-isopropylmalate dehydratase | 3-Carboxy-2-hydroxy-4-methylpentanoate <=> 2-Isopropylmaleate + H2O | cytosol | 4.2.1.33 | WP_062226924.1 or (WP_062226637.1 and WP_062226924.1) | -
L-threonine deaminase | L-Threonine => 2-Oxobutanoate + Ammonium | cytosol | 4.3.1.19 | WP_062226261.1 or WP_062226609.1 or WP_062227876.1 or WP_062228761.1 | -
2-aceto-2-hydroxybutanoate synthase | 2-Oxobutanoate + H+ + Pyruvate => (S)-2-Aceto-2-hydroxybutanoate + CO2 | cytosol | 2.2.1.6 | WP_062228813.1 and WP_062228917.1 | -
Ketol-acid reductoisomerase (2-Acetolactate) | (S)-2-Aceto-2-hydroxybutanoate + H+ + NADPH <=> (R)-2,3-Dihydroxy-3-methylpentanoate + NADP+ | cytosol | 1.1.1.86 | WP_062228817.1 | -
Dihydroxy-acid dehydratase (2,3-dihydroxy-3-methylpentanoate) | (R)-2,3-Dihydroxy-3-methylpentanoate => (S)-3-Methyl-2-oxopentanoate + H2O | cytosol | 4.2.1.9 | WP_062226354.1 or WP_062226725.1 or WP_062228630.1 | -

Genes: WP_062225901.1, WP_062228813.1, WP_062228917.1, WP_062228058.1, WP_062229510.1, WP_062228767.1, WP_062226354.1, WP_062226725.1, WP_062228630.1, WP_062227341.1, WP_062227948.1, WP_062226095.1, WP_062229362.1, WP_062226636.1, WP_062226924.1, WP_062226637.1, WP_062228685.1, WP_062228817.1, WP_062226261.1, WP_062226609.1, WP_062227876.1, WP_062228761.1

Subsystem: Valine, leucine, and isoleucine metabolism